Protein pupylation in Streptomyces actuosus

Class: Protein modification. Proteins placed by automatic annotation (unreviewed entries).

Other members. Genes: pafA (DMT42_07215, A0A2U9NYM9)
